A KEGG organism pathway
Organism: Methylomonas sp. LW13 (Prokaryotes > Bacteria > other Gammaproteobacteria > Methylomonas)
Genes are placed on KEGG's reference pathway by orthology. The organism may not use every step.

## Reaction sequence 1
1. Acetyl-CoA + Oxaloacetate <=> Citrate. Citrate + CoA <=> Acetyl-CoA + H2O + Oxaloacetate (R00351, EC 2.3.3.1). Catalysed by citrate synthase: gltA (U737_01555), U737_08430.
2. Citrate <=> Isocitrate. Citrate <=> cis-Aconitate + H2O (R01325, EC 4.2.1.3). Catalysed by aconitate hydratase 2 / 2-methylisocitrate dehydratase: acnB (U737_11865). Then: Isocitrate <=> cis-Aconitate + H2O (R01900, EC 4.2.1.3). Catalysed by aconitate hydratase 2 / 2-methylisocitrate dehydratase: acnB. Alternatively: Citrate <=> Isocitrate (R01324, EC 4.2.1.3). Catalysed by aconitate hydratase 2 / 2-methylisocitrate dehydratase: acnB.
3. Isocitrate => 2-Oxoglutarate. Isocitrate + NADP+ <=> Oxalosuccinate + NADPH + H+ (R01899, EC 1.1.1.42). Catalysed by isocitrate dehydrogenase: U737_01595. Then: Oxalosuccinate <=> 2-Oxoglutarate + CO2 (R00268, EC 1.1.1.42). Catalysed by isocitrate dehydrogenase: U737_01595. Alternatively: Isocitrate + NADP+ <=> 2-Oxoglutarate + CO2 + NADPH + H+ (R00267, EC 1.1.1.42). Catalysed by isocitrate dehydrogenase: U737_01595. Alternatively: Isocitrate + NAD+ <=> 2-Oxoglutarate + CO2 + NADH + H+ (R00709, EC 1.1.1.41). Catalysed by isocitrate dehydrogenase (NAD+): U737_11875.
4. 2-Oxoglutarate + Enzyme N6-(lipoyl)lysine => [Dihydrolipoyllysine-residue succinyltransferase] S-succinyldihydrolipoyllysine. 2-Oxoglutarate + Thiamin diphosphate <=> 3-Carboxy-1-hydroxypropyl-ThPP + CO2 (R00621, EC 1.2.4.2). Catalysed by 2-oxoglutarate dehydrogenase E1 component: U737_09765. Then: 3-Carboxy-1-hydroxypropyl-ThPP + Enzyme N6-(lipoyl)lysine <=> [Dihydrolipoyllysine-residue succinyltransferase] S-succinyldihydrolipoyllysine + Thiamin diphosphate (R03316, EC 1.2.4.2). Catalysed by 2-oxoglutarate dehydrogenase E1 component: U737_09765. Alternatively: 2-Oxoglutarate + Enzyme N6-(lipoyl)lysine <=> [Dihydrolipoyllysine-residue succinyltransferase] S-succinyldihydrolipoyllysine + CO2 (R01700, EC 1.2.4.2). Catalysed by 2-oxoglutarate dehydrogenase E1 component: U737_09765.
5. [Dihydrolipoyllysine-residue succinyltransferase] S-succinyldihydrolipoyllysine <=> Succinyl-CoA + Enzyme N6-(dihydrolipoyl)lysine. Succinyl-CoA + Enzyme N6-(dihydrolipoyl)lysine <=> CoA + [Dihydrolipoyllysine-residue succinyltransferase] S-succinyldihydrolipoyllysine (R02570, EC 2.3.1.61). Catalysed by 2-oxoglutarate dehydrogenase E2 component (dihydrolipoamide succinyltransferase): odhB (U737_09760).
6. Enzyme N6-(dihydrolipoyl)lysine <=> Enzyme N6-(lipoyl)lysine. Enzyme N6-(dihydrolipoyl)lysine + NAD+ <=> Enzyme N6-(lipoyl)lysine + NADH + H+ (R07618, EC 1.8.1.4). Catalysed by dihydrolipoyl dehydrogenase: lpdA (U737_01210).
7. Succinyl-CoA <=> Succinate. ATP + Succinate + CoA <=> ADP + Orthophosphate + Succinyl-CoA (R00405, EC 6.2.1.5). Catalysed by succinyl-CoA synthetase alpha subunit: sucD (U737_04115); succinyl-CoA synthetase beta subunit: U737_04120.
8. Succinate <=> Fumarate. Quinone + Succinate <=> Hydroquinone + Fumarate (R02164, EC 1.3.5.1). Catalysed by succinate dehydrogenase flavoprotein subunit: U737_08450; succinate dehydrogenase iron-sulfur subunit: U737_08455; succinate dehydrogenase cytochrome b subunit: sdhC (U737_08440); succinate dehydrogenase membrane anchor subunit: sdhD (U737_08445).
9. Fumarate <=> (S)-Malate. (S)-Malate <=> Fumarate + H2O (R01082, EC 4.2.1.2). Catalysed by fumarate hydratase, class I: U737_23430.
10. (S)-Malate <=> Oxaloacetate. (S)-Malate + NAD+ <=> Oxaloacetate + NADH + H+ (R00342, EC 1.1.1.37). Catalysed by malate dehydrogenase: U737_08945.

## Reaction sequence 2
1. Pyruvate + Thiamin diphosphate => 2-(alpha-Hydroxyethyl)thiamine diphosphate. Pyruvate + Thiamin diphosphate <=> 2-(alpha-Hydroxyethyl)thiamine diphosphate + CO2 (R00014, EC 1.2.4.1). Catalysed by pyruvate dehydrogenase E1 component: aceE (U737_01240).
2. 2-(alpha-Hydroxyethyl)thiamine diphosphate + Enzyme N6-(lipoyl)lysine <=> [Dihydrolipoyllysine-residue acetyltransferase] S-acetyldihydrolipoyllysine + Thiamin diphosphate (R03270, EC 1.2.4.1). Catalysed by pyruvate dehydrogenase E1 component: aceE.
3. [Dihydrolipoyllysine-residue acetyltransferase] S-acetyldihydrolipoyllysine <=> Acetyl-CoA + Enzyme N6-(dihydrolipoyl)lysine. Acetyl-CoA + Enzyme N6-(dihydrolipoyl)lysine <=> CoA + [Dihydrolipoyllysine-residue acetyltransferase] S-acetyldihydrolipoyllysine (R02569, EC 2.3.1.12). Catalysed by pyruvate dehydrogenase E2 component (dihydrolipoyllysine-residue acetyltransferase): U737_01235.
- Alternative to steps 1-3: Pyruvate => Acetyl-CoA. Pyruvate + CoA + NAD+ <=> Acetyl-CoA + CO2 + NADH + H+ (R00209, EC 1.2.1.104). Catalysed by pyruvate dehydrogenase E1 component: aceE; dihydrolipoyl dehydrogenase: lpdA; pyruvate dehydrogenase E2 component (dihydrolipoyllysine-residue acetyltransferase): U737_01235. Alternatively: 2 Reduced ferredoxin + Acetyl-CoA + CO2 + 2 H+ <=> 2 Oxidized ferredoxin + Pyruvate + CoA (R01196, EC 1.2.7.1). Catalysed by pyruvate-ferredoxin/flavodoxin oxidoreductase: nifJ (U737_16130). Alternatively: Pyruvate + CoA + Oxidized flavodoxin <=> Acetyl-CoA + CO2 + Reduced flavodoxin (R10866, EC 1.2.8.1). Catalysed by pyruvate-ferredoxin/flavodoxin oxidoreductase: nifJ.
4. Enzyme N6-(dihydrolipoyl)lysine <=> Enzyme N6-(lipoyl)lysine. Reaction R07618 (lpdA), as in step 6 of reaction sequence 1.

## Further reactions
- Pyruvate => Oxaloacetate. ATP + Pyruvate + HCO3- <=> ADP + Orthophosphate + Oxaloacetate (R00344, EC 6.4.1.1). Catalysed by pyruvate carboxylase subunit A: U737_02025; pyruvate carboxylase subunit B: oadA (U737_02020).

## Compounds on the reference map, across all species
Pyruvate; Acetyl-CoA; 2-Oxoglutarate; Oxaloacetate; Succinate; Thiamin diphosphate; Phosphoenolpyruvate; Succinyl-CoA; Fumarate; (S)-Malate; Citrate; Isocitrate; cis-Aconitate; 2-(alpha-Hydroxyethyl)thiamine diphosphate; Oxalosuccinate; 3-Carboxy-1-hydroxypropyl-ThPP; Enzyme N6-(lipoyl)lysine; Enzyme N6-(dihydrolipoyl)lysine; [Dihydrolipoyllysine-residue succinyltransferase] S-succinyldihydrolipoyllysine; [Dihydrolipoyllysine-residue acetyltransferase] S-acetyldihydrolipoyllysine

Name of this pathway: Citrate cycle (TCA cycle) - Methylomonas sp. LW13
KEGG pathway metl00020
Class: Metabolism > Carbohydrate metabolism

The citrate cycle (TCA cycle, Krebs cycle) is an important aerobic pathway for the final steps of the oxidation of carbohydrates and fatty acids. The cycle starts with acetyl-CoA, the activated form of acetate, derived from glycolysis and pyruvate oxidation for carbohydrates and from beta oxidation of fatty acids. The two-carbon acetyl group in acetyl-CoA is transferred to the four-carbon compound of oxaloacetate to form the six-carbon compound of citrate. In a series of reactions two carbons in citrate are oxidized to CO2 and the reaction pathway supplies NADH for use in the oxidative phosphorylation and other metabolic processes. The pathway also supplies important precursor metabolites including 2-oxoglutarate. At the end of the cycle the remaining four-carbon part is transformed back to oxaloacetate. According to the genome sequence data, many organisms seem to lack genes for the full cycle, but contain genes for specific segments.

## Modules complete in this genome
- Citrate cycle, first carbon oxidation, oxaloacetate => 2-oxoglutarate (M00010)
- Citrate cycle, second carbon oxidation, 2-oxoglutarate => oxaloacetate (M00011)
- Citrate cycle (TCA cycle, Krebs cycle) (M00009)
- Pyruvate oxidation, pyruvate => acetyl-CoA (M00307)

## Related pathways
- Glycolysis / Gluconeogenesis; Ascorbate and aldarate metabolism; Fatty acid biosynthesis; Fatty acid degradation; Oxidative phosphorylation; Arginine biosynthesis; Alanine, aspartate and glutamate metabolism; Valine, leucine and isoleucine degradation; Tyrosine metabolism; D-Amino acid metabolism; Glyoxylate and dicarboxylate metabolism
